Organism: Marixanthomonas ophiurae. Proteins placed by automatic annotation (unreviewed entries).

Member: tRNA (guanine(46)-N(7))-methyltransferase (EC 2.1.1.33). Genes: trmB (DZ858_04865, A0A3E1QB89)
  guanosine(46) in tRNA + S-adenosyl-L-methionine = N(7)-methylguanosine(46) in tRNA + S-adenosyl-L-homocysteine [RHEA:42708]

Pathway: N(7)-methylguanine-tRNA biosynthesis (trna modification) in Marixanthomonas ophiurae.
